Organism: Zoysia japonica ssp. nagirizaki
Source: MapMan bin assignment (PLAZA 5.0)

Genes assigned to this bin (2):
- Zjn_sc00011.1.g02280.1.sm.mkhc
- Zjn_sc00029.1.g04840.1.sm.mkhc

MapMan bin: Coenzyme metabolism > phylloquinone biosynthesis > salvage phytyl-diphosphate biosynthesis > phytyl-phosphate kinase (VTE6)
Identifier: 7.14.1.1
Parent bin: Coenzyme metabolism > phylloquinone biosynthesis > salvage phytyl-diphosphate biosynthesis
